Lipoprotein biosynthesis (diacylglyceryl transfer) in Mycobacterium parmense

Class: Protein modification. Proteins placed by automatic annotation (unreviewed entries).

Member: phosphatidylglycerol--prolipoprotein diacylglyceryl transferase (EC 2.5.1.145). Genes: lgt (MPRM_17140, A0A7I7YTW2)
  L-cysteinyl-[prolipoprotein] + a 1,2-diacyl-sn-glycero-3-phospho-(1'-sn-glycerol) = an S-1,2-diacyl-sn-glyceryl-L-cysteinyl-[prolipoprotein] + sn-glycerol 1-phosphate + H(+) [RHEA:56712]
